Roseitalea-porphyridii (paromita98/RECONSTRUCTION-OF-GENOME-SCALE-METABOLIC-MODEL): (aminomethyl)phosphonate degradation
Organism: Roseitalea porphyridii
7 reactions and 3 genes.

1. diphosphate phosphohydrolase, EC 3.6.1.1
   H2O + PPi => 2 Phosphate + H+  (cytosol)
   Genes: NZ_CP036532_1_3447517_3446996
   KEGG R00004; MetaNetX MNXR100808

2. Triphosphate phosphohydrolase, EC 3.6.1.1
   H2O + Triphosphate => PPi + Phosphate + H+  (cytosol)
   Genes: NZ_CP036532_1_3447517_3446996
   KEGG R00138; MetaNetX MNXR103069

3. ATP:ribose-1,5-bisphosphate phosphotransferase, EC 2.7.4.23
   ATP + Ribose 1,5-bisphosphate <=> H+ + ADP + PRPP  (cytosol)
   KEGG R06836; MetaNetX MNXR103407

4. AMP:diphosphate phospho-D-ribosyltransferase, EC 2.4.2.7
   Adenine + PRPP => PPi + H+ + AMP  (cytosol)
   Genes: NZ_CP036532_1_2831237_2830716
   KEGG R00190; MetaNetX MNXR95482

5. GMP:diphosphate 5-phospho-alpha-D-ribosyltransferase, EC 2.4.2.7
   PRPP + Guanine => PPi + H+ + GMP  (cytosol)
   Genes: NZ_CP036532_1_1655380_1654919 or NZ_CP036532_1_2831237_2830716
   KEGG R01229; MetaNetX MNXR100409

6. 1-(5'-Phosphoribosyl)-5-amino-4-imidazolecarboxamide:pyrophosphate phosphoribosyltransferase, EC 2.4.2.7
   PRPP + 5-Amino-4-imidazolecarboxyamide => PPi + H+ + AICAR  (cytosol)
   Genes: NZ_CP036532_1_2831237_2830716
   KEGG R04378; MetaNetX MNXR95483

7. adenine phosphoribosyltransferase, EC 2.4.2.7
   PPi + H+ + AICAR <=> PRPP + C04051  (cytosol)
   Genes: NZ_CP036532_1_2831237_2830716
   KEGG R04378; MetaNetX MNXR95483